MapMan bin: Protein homeostasis > protein quality control > Hsp90 chaperone system > chaperone (Hsp90)
Species: Glycine max
Database: MapMan bin assignment (PLAZA 5.0)
Identifier: 19.1.6.1
Parent bin: Protein homeostasis > protein quality control > Hsp90 chaperone system

Genes assigned to this bin (15):
Glyma.08G032900, Glyma.20G037900, HSP90-1, HSP90-2, HSP90A1, HSP90A2, LOC100194422, LOC100779976, LOC100785017, LOC100794913, LOC100806710, LOC100807416, LOC100819778, LOC100819942, LOC102659521
